Organism: Phyllostachys edulis
Source: MapMan bin assignment (PLAZA 5.0)

Genes assigned to this bin (2):
- PH02Gene20606
- PH02Gene33009

MapMan bin: Amino acid metabolism > biosynthesis > glutamate family > arginine and ornithine transporter
Identifier: 4.1.1.3
Parent bin: Amino acid metabolism > biosynthesis > glutamate family
